MapMan bin: Phytohormone action > gibberellin > modification and degradation > gibberellin modification enzyme (ELA)
Species: Oryza alta
Database: MapMan bin assignment (PLAZA 5.0)
Identifier: 11.6.3.1
Parent bin: Phytohormone action > gibberellin > modification and degradation

Genes assigned to this bin (10):
- GWHGAZTO010209
- GWHGAZTO010211
- GWHGAZTO013435
- GWHGAZTO023916
- GWHGAZTO035429
- GWHGAZTO065423
- GWHGAZTO074043
- GWHGAZTO081239
- GWHGAZTO084347
- GWHGAZTO093080
